AGORA2 Abiotrophia defectiva ATCC 49176: Drug metabolism
Organism: Abiotrophia defectiva ATCC 49176
4 reactions and 2 genes.

- Chloramphenicol + H+ + NADPH <-> H2O + NADP+ + Nitrosochloramphenicol in the cytosol. Chloramphenicol Microbiota nitroreduction, encoded by 592010.4.1741.peg.
- Clonazepam + 3 H+ + 3 NADPH <-> 7-Aminoclonazepam + 2 H2O + 3 NADP+ in the cytosol. Clonazepam Microbiota nitroreduction, encoded by 592010.4.1741.peg.
- Gemcitabine + H2O + H+ -> 2,2-Difluorodeoxyuridine + Ammonium in the cytosol. Cytidine Deaminase (Gemcitabine), encoded by 592010.4.247.peg.
- 3 H+ + 3 NADPH + Nitrazepam, Benzalin, Neozepam <-> 7-Amino Nitrozepam + 2 H2O + 3 NADP+ in the cytosol. Nitrazepam Microbiota nitroreduction, encoded by 592010.4.1741.peg.